Organism: Lonicera japonica
Source: MapMan bin assignment (PLAZA 5.0)

Genes assigned to this bin (1):
- Lj3A840T136

MapMan bin: Multi-process regulation > ppGpp (hyperphosphorylated guanylate) signalling > ppGpp synthetase (CRSH)
Identifier: 27.13.1
Parent bin: Multi-process regulation > ppGpp (hyperphosphorylated guanylate) signalling
